Pathway: Selenocompound metabolism - Pseudomonas eucalypticola
KEGG pathway pez00450
Organism: Pseudomonas eucalypticola (Prokaryotes > Bacteria > other Gammaproteobacteria > Pseudomonas)
Derived from the reference map by orthology, which does not show that the pathway is active here.
Class: Metabolism > Metabolism of other amino acids

## Reactions
* L-Selenocysteine => L-Alanine + Hydrogen selenide. L-Selenocysteine + Reduced acceptor <=> Hydrogen selenide + L-Alanine + Acceptor (R03599, EC 4.4.1.16). Catalysed by cysteine desulfurase / selenocysteine lyase: HWQ56_18125.
* Hydrogen selenide => Selenophosphoric acid. ATP + Hydrogen selenide + H2O <=> AMP + Selenophosphoric acid + Orthophosphate (R03595, EC 2.7.9.3). Catalysed by selenide, water dikinase: selD (HWQ56_12880).
* L-Seryl-tRNA(Sec) + Selenophosphoric acid => L-Selenocysteinyl-tRNA(Sec). L-Seryl-tRNA(Sec) + Selenophosphoric acid <=> L-Selenocysteinyl-tRNA(Sec) + Orthophosphate (R08219, EC 2.9.1.1). Catalysed by L-seryl-tRNA(Ser) seleniumtransferase: HWQ56_13290.
* Selenate => Adenylyl selenate. ATP + Selenate <=> Diphosphate + Adenylyl selenate (R04929, EC 2.7.7.4). Catalysed by bifunctional enzyme CysN/CysC: cysN (HWQ56_24145); sulfate adenylyltransferase subunit 2: cysD (HWQ56_24150).
* L-Selenocystathionine => Selenohomocysteine. L-Selenocystathionine + H2O <=> Selenohomocysteine + Ammonia + Pyruvate (R04941, EC 4.4.1.13). Catalysed by cysteine-S-conjugate beta-lyase: HWQ56_09440, HWQ56_18195.
* Selenohomocysteine => L-Selenomethionine. Selenohomocysteine + 5-Methyltetrahydropteroyltri-L-glutamate <=> L-Selenomethionine + Tetrahydropteroyltri-L-glutamate (R09365, EC 2.1.1.13, 2.1.1.14). Catalysed by 5-methyltetrahydrofolate--homocysteine methyltransferase: metH (HWQ56_17930); 5-methyltetrahydropteroyltriglutamate--homocysteine methyltransferase: HWQ56_06725, HWQ56_09825.
* L-Selenomethionine => Methaneselenol. L-Selenomethionine + H2O <=> Methaneselenol + Ammonia + 2-Oxobutanoate (R04770, EC 4.4.1.11). Catalysed by methionine-gamma-lyase: HWQ56_22810.
* L-Selenomethionine => Selenomethionyl-tRNA(Met). ATP + L-Selenomethionine + tRNA(Met) <=> AMP + Diphosphate + Selenomethionyl-tRNA(Met) (R04773, EC 6.1.1.10). Catalysed by methionyl-tRNA synthetase: metG (HWQ56_22440).
